Organism: Sus scrofa

Receptors in cell-cell communication lists:
- LOC100521438: listed by ConnectomeDB2025; inferred from the human pair; PMID 25171406

Ligand: PCDHB1